Organism: Phyllostachys edulis
Source: MapMan bin assignment (PLAZA 5.0)

Genes assigned to this bin (2):
- PH02Gene16536
- PH02Gene20373

MapMan bin: Protein biosynthesis > organelle machinery > mitochondrial ribosome > mitochondrial ribosome-associated proteins > regulatory protein (PNM1)
Identifier: 17.7.1.3.1
Parent bin: Protein biosynthesis > organelle machinery > mitochondrial ribosome > mitochondrial ribosome-associated proteins
